L-methionine biosynthesis via salvage pathway in Saccharothrix texasensis

Class: Amino-acid biosynthesis. Proteins placed by automatic annotation (unreviewed entries).

Sub-pathway: L-methionine from S-methyl-5-thio-alpha-D-ribose 1-phosphate
Step 2 of 6: methylthioribulose 1-phosphate dehydratase (EC 4.2.1.109). Genes: mtnB (EDD40_3467, A0A3N1H6H5)
  5-(methylsulfanyl)-D-ribulose 1-phosphate = 5-methylsulfanyl-2,3-dioxopentyl phosphate + H2O [RHEA:15549]
Step 3 of 6: acireductone synthase (EC 3.1.3.77). Genes: mtnC (EDD40_3468, A0A3N1H6M7)
  5-methylsulfanyl-2,3-dioxopentyl phosphate + H2O = 1,2-dihydroxy-5-(methylsulfanyl)pent-1-en-3-one + phosphate [RHEA:21700]
Step 5 of 6: acireductone dioxygenase (Fe(2+)-requiring) (EC 1.13.11.54); acireductone dioxygenase (Ni(2+)-requiring) (EC 1.13.11.53). Genes: mtnD (EDD40_3466, A0A3N1H6T2)
  1,2-dihydroxy-5-(methylsulfanyl)pent-1-en-3-one + O2 = 4-methylsulfanyl-2-oxobutanoate + formate + 2 H(+) [RHEA:24504]
  1,2-dihydroxy-5-(methylsulfanyl)pent-1-en-3-one + O2 = 3-(methylsulfanyl)propanoate + CO + formate + 2 H(+) [RHEA:14161]
